L-ascorbate biosynthesis in Streptomyces griseofuscus

Class: Cofactor biosynthesis. Proteins placed by automatic annotation (unreviewed entries).

Other members. Genes: CQW44_07085 (A0A426SBA0)
